Clusters of the STRING functional association network
Organism: Phoenix dactylifera

Mixed, incl. Regulation of secondary cell wall biogenesis, and Programmed cell death involved in cell development: LOC103695685, LOC103695741, LOC103701395, LOC103702281, LOC103702666, LOC103707319, LOC103712434, LOC103713206, LOC103713967, LOC103713821, LOC103715801, LOC103716391, LOC103717184, LOC103720524, LOC103720530, LOC103718065
Regulation of secondary cell wall biogenesis, and Xylem development: LOC103695741, LOC103701395, LOC103702666, LOC103707319, LOC103712434, LOC103713206, LOC103713821, LOC103715801, LOC103720524, LOC103720530, LOC103718065
Regulation of secondary cell wall biogenesis, and Xylem development: LOC103707319, LOC103712434, LOC103713206, LOC103713821, LOC103715801, LOC103720524
Mixed, incl. Procambium histogenesis, and LIM-domain binding protein: LOC103698411, LOC103701998, LOC103704683, LOC103708475, LOC103711525, LOC103711801, LOC103715070, LOC103716871, LOC103720959, LOC103711293
Procambium histogenesis, and MEKHLA domain: LOC103698411, LOC103701998, LOC103708475, LOC103711801, LOC103711293
Mixed, incl. Seven in absentia protein family, and cGMP binding: LOC103696810, LOC103696809, LOC103701402, LOC103701686, LOC103701689, LOC103702515, LOC103702834, LOC103703724, LOC103704136, LOC103705078, LOC103706841, LOC103707368, LOC103708627, LOC103708754, LOC103708984, LOC103709451, LOC103711143, LOC103711185, LOC103713782, LOC103714207, LOC103715654, LOC103716917, LOC103718477, LOC103719648, LOC103719820, LOC103720723, LOC103722468, LOC103722809, LOC103722993, LOC103722981, LOC103723151, LOC103724054, LOC108511028, LOC103696341, LOC113461245, LOC103701164, LOC103706933, LOC103708137
Mixed, incl. Seven in absentia protein family, and Meprin and TRAF homology: LOC103696810, LOC103696809, LOC103701686, LOC103701689, LOC103702515, LOC103704136, LOC103705078, LOC103706841, LOC103707368, LOC103708627, LOC103708984, LOC103709451, LOC103711143, LOC103711185, LOC103713782, LOC103714207, LOC103715654, LOC103718477, LOC103719820, LOC103720723, LOC103722468, LOC103722809, LOC103722993, LOC103722981, LOC103723151, LOC103724054, LOC103701164, LOC103706933
Mixed, incl. Seven in absentia protein family, and Siah interacting protein, N terminal: LOC103696810, LOC103696809, LOC103701686, LOC103701689, LOC103702515, LOC103704136, LOC103705078, LOC103706841, LOC103707368, LOC103708627, LOC103709451, LOC103711143, LOC103711185, LOC103714207, LOC103718477, LOC103719820, LOC103720723, LOC103722468, LOC103722809, LOC103724054, LOC103706933
Seven in absentia protein family, and Siah interacting protein, N terminal: LOC103696810, LOC103701689, LOC103702515, LOC103705078, LOC103706841, LOC103708627, LOC103709451, LOC103711143, LOC103711185, LOC103714207, LOC103718477, LOC103719820, LOC103722468, LOC103722809, LOC103724054
Seven in absentia protein family, and Siah interacting protein, N terminal: LOC103696810, LOC103701689, LOC103705078, LOC103706841, LOC103708627, LOC103709451, LOC103711185, LOC103719820, LOC103722468, LOC103724054
Siah interacting protein, N terminal , and Seven in absentia protein family: LOC103696810, LOC103709451, LOC103711185, LOC103719820, LOC103722468
Seven in absentia protein family, and Meprin and TRAF homology: LOC103702515, LOC103711143, LOC103714207, LOC103718477, LOC103722809
Sulfite exporter TauE/SafE, and Seven in absentia protein family: LOC103708984, LOC103713782, LOC103722993, LOC103722981, LOC103723151
Mixed, incl. PP-loop family, and N6-threonylcarbomyladenosine methylthiotransferase activity: LOC103695799, LOC103696644, LOC103701320, LOC103707515, LOC103710905, LOC103719828, LOC103720047
Mixed, incl. Respiratory burst NADPH oxidase, and cGMP binding: LOC103701402, LOC103702834, LOC103703724, LOC103708754, LOC103716917, LOC103719648, LOC108511028, LOC103696341, LOC113461245, LOC103708137
Respiratory burst NADPH oxidase, and Targeting protein for Xklp2 (TPX2) domain: LOC103702834, LOC103719648, LOC103696341, LOC113461245, LOC103708137
Mixed, incl. NPH3 family, and Receptor family ligand binding region: LOC103695810, LOC103696802, LOC103701251, LOC103703645, LOC103706785, LOC103707472, LOC103710509, LOC103711368, LOC103713353, LOC103714620, LOC103719259, LOC103721805, LOC103723202, LOC103707390, LOC103696928, LOC103714074, LOC103714037
Mixed, incl. NPH3 family, and Zinc finger, C3HC4 type (RING finger): LOC103695810, LOC103696802, LOC103703645, LOC103706785, LOC103707472, LOC103710509, LOC103711368, LOC103714620, LOC103719259, LOC103721805, LOC103707390
Mixed, incl. BTB/POZ domain, and In StAR and phosphatidylcholine transfer protein: LOC103695810, LOC103696802, LOC103706785, LOC103714620, LOC103719259, LOC103721805
Zinc finger, C3HC4 type (RING finger), and NPH3 family: LOC103703645, LOC103707472, LOC103710509, LOC103711368, LOC103707390
Mixed, incl. beta-N-acetylglucosaminylglycopeptide beta-1,4-galactosyltransferase activity, and Eukaryotic homologues of bacterial periplasmic substrate binding proteins.: LOC103713353, LOC103723202, LOC103696928, LOC103714074, LOC103714037
Mixed, incl. Glycoprotein, and Regulation of catalase activity: LOC103697589, LOC103698146, LOC103698524, LOC103701548, LOC103702200, LOC103702721, LOC103703788, LOC103705364, LOC103706073, LOC103708162, LOC103710040, LOC103710861, LOC103711163, LOC103711570, LOC103711782, LOC103712334, LOC103713020, LOC103716511, LOC103718350, LOC103721975, LOC103703458, LOC103707651, LOC113462451, LOC103709685, LOC103720064
Mixed, incl. Regulation of catalase activity, and RNA lariat debranching enzyme activity: LOC103698146, LOC103698524, LOC103702200, LOC103702721, LOC103703788, LOC103705364, LOC103706073, LOC103708162, LOC103710040, LOC103710861, LOC103711163, LOC103711570, LOC103711782, LOC103716511, LOC103721975, LOC103703458, LOC103707651, LOC103709685
Mixed, incl. Regulation of catalase activity, and BTB And C-terminal Kelch: LOC103702200, LOC103702721, LOC103703788, LOC103705364, LOC103706073, LOC103708162, LOC103710040, LOC103710861, LOC103711570, LOC103711782, LOC103716511, LOC103703458, LOC103709685
Mixed, incl. BTB And C-terminal Kelch, and Neprosin: LOC103702721, LOC103703788, LOC103705364, LOC103710040, LOC103710861, LOC103711570, LOC103716511, LOC103703458
RNA lariat debranching enzyme activity, and Protein similar to CwfJ C-terminus 2: LOC103698146, LOC103698524, LOC103711163, LOC103721975, LOC103707651
Mixed, incl. Glycoprotein, and DRM complex: LOC103697589, LOC103701548, LOC103712334, LOC103713020, LOC103718350, LOC113462451, LOC103720064
Mixed, incl. Transmembrane amino acid transporter protein, and Auxin transmembrane transporter activity: LOC103696828, LOC103696990, LOC103697957, LOC103698116, LOC103698799, LOC103698887, LOC103699825, LOC103700372, LOC103700886, LOC103701258, LOC103701370, LOC103702383, LOC103704814, LOC103705504, LOC103706152, LOC103706185, LOC103706181, LOC103706770, LOC103706998, LOC103707944, LOC103710579, LOC103711056, LOC103711175, LOC103711967, LOC103713741, LOC103713810, LOC103713945, LOC103714611, LOC103714888, LOC103715487, LOC103716143, LOC103716602, LOC103716611, LOC103716614, LOC103716612, LOC103718897, LOC103718797, LOC103720181, LOC103720179, LOC103720182, LOC103722210, LOC103722923, LOC103723620, LOC103696296, LOC103705043, LOC103713887, LOC103719007, LOC103695923, LOC103698351, LOC103697929, LOC103699127, LOC103699390, LOC103711968, LOC103708254, LOC103715725, LOC103715369
Mixed, incl. Transmembrane amino acid transporter protein, and OPT oligopeptide transporter protein: LOC103696828, LOC103697957, LOC103698116, LOC103698887, LOC103699825, LOC103700372, LOC103700886, LOC103701370, LOC103704814, LOC103706152, LOC103706185, LOC103706181, LOC103706770, LOC103707944, LOC103711056, LOC103711175, LOC103711967, LOC103713741, LOC103713810, LOC103713945, LOC103715487, LOC103716602, LOC103716611, LOC103716614, LOC103716612, LOC103718897, LOC103718797, LOC103720181, LOC103720179, LOC103720182, LOC103722210, LOC103722923, LOC103723620, LOC103705043, LOC103713887, LOC103698351, LOC103697929, LOC103699127, LOC103699390, LOC103711968, LOC103708254, LOC103715725, LOC103715369
Mixed, incl. Transmembrane amino acid transporter protein, and OPT oligopeptide transporter protein: LOC103696828, LOC103697957, LOC103698116, LOC103699825, LOC103700372, LOC103700886, LOC103701370, LOC103704814, LOC103706152, LOC103706185, LOC103706181, LOC103706770, LOC103707944, LOC103711056, LOC103711175, LOC103711967, LOC103713741, LOC103713810, LOC103713945, LOC103715487, LOC103716602, LOC103716611, LOC103716614, LOC103718897, LOC103720181, LOC103720179, LOC103720182, LOC103722210, LOC103722923, LOC103723620, LOC103705043, LOC103713887, LOC103699127, LOC103699390, LOC103711968, LOC103708254, LOC103715725
OPT oligopeptide transporter protein, and Transmembrane amino acid transporter protein: LOC103697957, LOC103698116, LOC103699825, LOC103700372, LOC103701370, LOC103704814, LOC103711056, LOC103713741, LOC103713810, LOC103715487, LOC103716602, LOC103716611, LOC103716614, LOC103722210, LOC103713887, LOC103699127, LOC103699390, LOC103715725
Mixed, incl. Putative cyclase, and Aromatic amino acid transport: LOC103713741, LOC103722210, LOC103713887, LOC103699127, LOC103715725
GTP-binding GTPase Middle Region, and AMP dimethylallyltransferase activity: LOC103699860, LOC103718700, LOC103697304, LOC103698536, LOC103714908, LOC103721921
OPT oligopeptide transporter protein: LOC103697957, LOC103699825, LOC103700372, LOC103716602, LOC103699390
Mixed, incl. Basal part of cell, and Phosphate-induced protein 1 conserved region: LOC103700886, LOC103706152, LOC103706185, LOC103706181, LOC103706770, LOC103707944, LOC103711175, LOC103713945, LOC103720179, LOC103720182, LOC103723620, LOC103705043, LOC103711968
Basal part of cell, and Phosphate-induced protein 1 conserved region: LOC103700886, LOC103706152, LOC103706185, LOC103707944, LOC103723620
Auxin transmembrane transporter activity, and FKBP-type peptidyl-prolyl cis-trans isomerase: LOC103696990, LOC103698799, LOC103701258, LOC103702383, LOC103705504, LOC103706998, LOC103710579, LOC103714611, LOC103714888, LOC103716143, LOC103696296, LOC103719007, LOC103695923
Auxin transmembrane transporter activity, and EamA-like transporter family: LOC103698799, LOC103705504, LOC103716143, LOC103719007, LOC103695923
Pigment accumulation in tissues, and FKBP-type peptidyl-prolyl cis-trans isomerase: LOC103696990, LOC103702383, LOC103706998, LOC103714888, LOC103696296
Mixed, incl. This domain family is found in eukaryotes, and is approximately 120 amino acids in length. There are two conserved sequence motifs: YGL and LRDR. This family is related to GATase enzyme domains., and PLAT/LH2 domain: LOC103700908, LOC103703263, LOC103704688, LOC103708007, LOC103711793, LOC103715461, LOC103717274, LOC103718092, LOC103707945, LOC103709935
